Organism: Brachypodium stacei
Source: PlantRegMap
Method: promoter scan with the factor's binding motif, no further support

Genes with the motif in their promoter (624):
Brast07G129000, Brast09G204800, Brast02G321300, Brast07G065300, Brast07G209500, Brast03G246700, Brast01G353700, Brast03G177500, Brast04G072600, Brast09G051000, Brast09G123200, Brast05G119600, Brast01G227800, Brast10G065400, Brast03G066400, Brast08G144600, Brast10G051900, Brast01G384000, Brast01G355400, Brast03G257300, Brast06G108600, Brast06G145000, Brast08G211600, Brast03G064200, Brast04G212300,
Brast04G246500, Brast10G028900, Brast08G079900, Brast03G216800, Brast02G231800, Brast06G193500, Brast04G323400, Brast07G236800, Brast06G218300, Brast04G264600, Brast01G325600, Brast08G049800, Brast05G092800, Brast10G056400, Brast08G142200, Brast01G398000, Brast07G075800, Brast07G129600, Brast03G170600, Brast09G037300, Brast08G208000, Brast03G312600, Brast01G315600, Brast01G032800, Brast05G291400,
Brast08G003900, Brast03G251700, Brast06G097200, Brast06G046400, Brast07G246600, Brast01G348000, Brast04G281000, Brast01G332200, Brast10G011800, Brast01G207100, Brast06G219200, Brast02G375200, Brast08G207200, Brast03G227200, Brast03G053900, Brast04G077000, Brast03G038800, Brast07G210600, Brast03G300500, Brast04G017800, Brast05G051800, Brast10G095400, Brast04G128400, Brast01G121500, Brast02G147600,
Brast01G129400, Brast01G347800, Brast04G154300, Brast10G063400, Brast07G044600, Brast08G218300, Brast05G258000, Brast02G072700, Brast06G019600, Brast09G214000, Brast10G156400, Brast04G268700, Brast03G091900, Brast06G204100, Brast03G072600, Brast03G083900, Brast10G058400, Brast10G080600, Brast02G079600, Brast05G215400, Brast10G055200, Brast07G179700, Brast06G086300, Brast10G092100, Brast05G223800,
Brast09G044100, Brast03G070900, Brast09G213500, Brast05G054800, Brast02G230800, Brast02G038000, Brast10G112500, Brast01G094900, Brast05G206200, Brast07G200100, Brast06G042100, Brast09G053000, Brast06G056200, Brast03G233100, Brast06G118200, Brast04G195500, Brast01G386300, Brast01G024400, Brast02G348500, Brast08G143800, Brast08G234600, Brast02G200600, Brast03G165900, Brast01G066100, Brast04G275100,
Brast06G190100, Brast07G076100, Brast08G172600, Brast04G241800, Brast07G106300, Brast10G164400, Brast09G219300, Brast05G249700, Brast05G193000, Brast01G098600, Brast08G143900, Brast04G240500, Brast09G083600, Brast01G125100, Brast10G096600, Brast01G254800, Brast10G136600, Brast04G273600, Brast10G149600, Brast06G157600, Brast07G211700, Brast05G237500, Brast07G004600, Brast06G104100, Brast10G171600,
Brast01G371400, Brast03G199100, Brast03G116600, Brast09G271600, Brast05G147200, Brast01G303500, Brast08G180400, Brast01G410000, Brast09G254000, Brast10G003900, Brast10G078500, Brast01G062200, Brast07G144700, Brast10G059300, Brast02G300700, Brast10G181800, Brast01G248400, Brast06G032200, Brast09G118200, Brast06G214700, Brast09G118300, Brast04G337100, Brast10G125900, Brast02G374800, Brast02G389600,
Brast06G136800, Brast04G073600, Brast03G290000, Brast06G019700, Brast06G039700, Brast10G013200, Brast01G044300, Brast10G012800, Brast06G109600, Brast04G192800, Brast05G216800, Brast10G096200, Brast04G295000, Brast03G238000, Brast02G121400, Brast04G307900, Brast01G321000, Brast02G149800, Brast06G042200, Brast04G170200, Brast03G118100, Brast09G013600, Brast02G149700, Brast06G128900, Brast01G228400,
Brast02G388100, Brast09G180000, Brast05G215500, Brast01G206400, Brast05G101100, Brast05G009000, Brast10G020500, Brast01G184900, Brast01G196500, Brast04G328900, Brast01G032900, Brast10G164300, Brast01G355700, Brast05G045200, Brast09G063900, Brast07G134700, Brast02G156700, Brast05G199800, Brast03G217500, Brast05G289900, Brast05G012300, Brast03G207600, Brast08G122800, Brast09G055000, Brast01G021400,
Brast09G154700, Brast04G249900, Brast01G063800, Brast01G281100, Brast09G056300, Brast04G334300, Brast06G135700, Brast03G167800, Brast04G073700, Brast09G267100, Brast06G053500, Brast06G234200, Brast08G246400, Brast08G027100, Brast04G264200, Brast01G011800, Brast08G152400, Brast07G152900, Brast01G320400, Brast10G162800, Brast08G244100, Brast10G011300, Brast06G043900, Brast04G058000, Brast03G160300,
Brast03G163400, Brast09G236300, Brast07G244400, Brast04G250800, Brast06G234100, Brast10G178300, Brast03G043600, Brast05G194500, Brast09G010700, Brast10G195800, Brast05G137700, Brast04G302600, Brast06G163000, Brast10G196100, Brast10G041400, Brast09G229300, Brast06G202200, Brast07G056700, Brast09G260800, Brast03G043000, Brast04G218300, Brast03G155400, Brast08G014700, Brast01G402700, Brast01G304100,
Brast06G018900, Brast07G101500, Brast08G239700, Brast05G002500, Brast04G284600, Brast03G252900, Brast04G160400, Brast07G027300, Brast05G147900, Brast10G059400, Brast03G292000, Brast05G101300, Brast04G042300, Brast06G065800, Brast01G019200, Brast07G169700, Brast01G319000, Brast04G085500, Brast09G244900, Brast01G278100, Brast08G224500, Brast03G233000, Brast04G124600, Brast09G251400, Brast07G197600,
Brast03G301300, Brast01G305200, Brast04G083200, Brast01G271100, Brast03G161400, Brast01G354200, Brast01G289700, Brast06G211700, Brast03G198800, Brast10G097300, Brast08G121800, Brast07G148500, Brast08G014100, Brast08G001900, Brast01G250300, Brast01G255700, Brast02G264200, Brast07G223400, Brast08G037200, Brast02G212200, Brast03G177300, Brast01G267500, Brast02G280100, Brast03G280600, Brast03G092700,
Brast06G120000, Brast10G124200, Brast03G272000, Brast01G175000, Brast04G203800, Brast08G087100, Brast06G046500, Brast02G340800, Brast07G004700, Brast01G031600, Brast03G103700, Brast07G244300, Brast03G304000, Brast06G245800, Brast03G128400, Brast05G047500, Brast06G154900, Brast04G113200, Brast02G067200, Brast08G211500, Brast08G228400, Brast06G064300, Brast06G174600, Brast10G147500, Brast06G161800,
Brast03G025500, Brast03G144500, Brast06G015800, Brast09G145000, Brast01G263600, Brast01G234300, Brast02G316300, Brast10G054400, Brast10G013900, Brast02G058900, Brast09G122700, Brast06G225000, Brast03G225600, Brast03G097900, Brast01G268300, Brast02G086700, Brast04G188000, Brast10G137500, Brast02G070100, Brast01G393200, Brast06G016400, Brast02G323800, Brast03G161500, Brast05G171700, Brast04G235600,
Brast09G007100, Brast03G305900, Brast07G171400, Brast03G258800, Brast05G083700, Brast10G168700, Brast05G299800, Brast10G078200, Brast01G392000, Brast04G035900, Brast05G299900, Brast04G053700, Brast02G176500, Brast06G242500, Brast10G111900, Brast05G019200, Brast01G260700, Brast04G230400, Brast04G334600, Brast05G215600, Brast04G191900, Brast02G222000, Brast07G138400, Brast09G157700, Brast08G158300,
Brast09G198300, Brast01G043800, Brast02G252600, Brast04G123900, Brast08G064700, Brast02G014700, Brast01G141000, Brast01G217300, Brast04G197300, Brast04G005100, Brast03G072700, Brast06G124000, Brast03G312700, Brast09G133400, Brast06G195600, Brast06G063700, Brast06G140800, Brast07G060500, Brast04G149300, Brast09G053400, Brast10G065300, Brast07G233700, Brast01G122500, Brast03G298700, Brast01G044100,
Brast02G208500, Brast06G190900, Brast03G202800, Brast07G098500, Brast06G124200, Brast03G108900, Brast09G210400, Brast01G031700, Brast04G163300, Brast08G078000, Brast03G245000, Brast07G200800, Brast09G025600, Brast09G223300, Brast01G402600, Brast07G102900, Brast05G120200, Brast02G208900, Brast04G134800, Brast02G359900, Brast05G097200, Brast08G068000, Brast08G163800, Brast06G134000, Brast04G306800,
Brast04G042100, Brast05G115800, Brast01G162800, Brast07G082800, Brast05G299500, Brast03G081700, Brast10G063800, Brast08G073900, Brast03G191000, Brast01G006400, Brast02G145600, Brast07G032800, Brast08G188300, Brast03G039900, Brast09G182900, Brast07G108600, Brast01G093100, Brast08G075100, Brast03G186900, Brast05G180600, Brast10G189300, Brast02G003000, Brast10G066100, Brast03G217600, Brast02G185000,
Brast03G173700, Brast08G229800, Brast01G267900, Brast09G175600, Brast03G113700, Brast03G195600, Brast04G179000, Brast01G337600, Brast03G199800, Brast02G254300, Brast03G244500, Brast06G120100, Brast07G174700, Brast03G257200, Brast08G001200, Brast01G400800, Brast01G386200, Brast06G215200, Brast03G173300, Brast01G309300, Brast02G359800, Brast01G340500, Brast08G216700, Brast02G349100, Brast01G280000,
Brast06G118400, Brast06G212500, Brast05G298300, Brast09G075700, Brast01G032100, Brast02G029400, Brast06G165200, Brast06G168400, Brast02G344500, Brast01G389000, Brast05G059300, Brast10G091100, Brast05G169500, Brast04G188600, Brast09G198800, Brast10G136200, Brast05G139400, Brast06G087100, Brast06G134500, Brast05G161600, Brast08G111100, Brast05G023300, Brast08G169300, Brast04G114400, Brast03G286800,
Brast03G221800, Brast03G216300, Brast01G274200, Brast02G249900, Brast02G159000, Brast02G264100, Brast03G204700, Brast07G138500, Brast10G085400, Brast02G225900, Brast06G187100, Brast06G032900, Brast10G008200, Brast04G036000, Brast05G265600, Brast04G168900, Brast03G190900, Brast05G017900, Brast08G187700, Brast03G048800, Brast03G265700, Brast01G130900, Brast05G269500, Brast01G201600, Brast01G021300,
Brast03G066300, Brast02G375300, Brast09G212200, Brast02G341100, Brast01G019000, Brast06G215400, Brast08G094800, Brast05G262300, Brast01G129300, Brast07G128800, Brast01G275900, Brast10G140700, Brast08G225100, Brast03G107100, Brast05G083600, Brast01G258200, Brast03G280400, Brast06G215300, Brast09G081200, Brast01G224800, Brast05G180700, Brast07G027800, Brast06G188300, Brast10G180400, Brast02G181200,
Brast04G061600, Brast10G161100, Brast06G118000, Brast10G003500, Brast07G193100, Brast10G175300, Brast03G023500, Brast07G007000, Brast01G244700, Brast01G345900, Brast01G365100, Brast01G130700, Brast02G241700, Brast05G036500, Brast02G327300, Brast05G011500, Brast06G116600, Brast07G192400, Brast05G020700, Brast04G093700, Brast04G051200, Brast09G139800, Brast01G315900, Brast02G054700, Brast08G053900,
Brast06G056600, Brast07G076000, Brast07G140100, Brast07G171500, Brast06G196600, Brast06G189300, Brast01G331300, Brast09G233100, Brast05G209700, Brast05G011800, Brast07G234900, Brast04G341800, Brast05G000800, Brast05G077200, Brast01G330200, Brast03G091800, Brast02G061700, Brast03G153300, Brast02G227000, Brast10G015600, Brast07G059100, Brast04G178300, Brast05G159800, Brast01G329300

Regulon: Brast01G195400 targets
